1,4-dihydroxy-2-naphthoate biosynthesis in Intestinirhabdus alba

Class: Quinol/quinone metabolism. Proteins placed by automatic annotation (unreviewed entries).

Sub-pathway: 1,4-dihydroxy-2-naphthoate from chorismate
Step 1 of 7: isochorismate synthase (EC 5.4.4.2). Genes: menF (GJV78_09245, A0A6L6IHT8)
  chorismate = isochorismate [RHEA:18985]
Step 2 of 7: 2-succinyl-5-enolpyruvyl-6-hydroxy-3-cyclohexene-1-carboxylic-acid synthase (EC 2.2.1.9). Genes: menD (GJV78_09250, A0A6L6INT8)
  isochorismate + 2-oxoglutarate + H(+) = 5-enolpyruvoyl-6-hydroxy-2-succinyl-cyclohex-3-ene-1-carboxylate + CO2 [RHEA:25593]
Step 3 of 7: 2-succinyl-6-hydroxy-2,4-cyclohexadiene-1-carboxylate synthase (EC 4.2.99.20). Genes: menH (GJV78_09255, A0A6L6IKF9)
  5-enolpyruvoyl-6-hydroxy-2-succinyl-cyclohex-3-ene-1-carboxylate = (1R,6R)-6-hydroxy-2-succinyl-cyclohexa-2,4-diene-1-carboxylate + pyruvate [RHEA:25597]
Step 4 of 7: o-succinylbenzoate synthase (EC 4.2.1.113). Genes: menC (GJV78_09265, A0A6L6ILH1)
  (1R,6R)-6-hydroxy-2-succinyl-cyclohexa-2,4-diene-1-carboxylate = 2-succinylbenzoate + H2O [RHEA:10196]
Step 5 of 7: o-succinylbenzoate--CoA ligase (EC 6.2.1.26). Genes: menE (GJV78_09270, A0A6L6IKL7)
  2-succinylbenzoate + ATP + CoA = 2-succinylbenzoyl-CoA + AMP + diphosphate [RHEA:17009]
Step 6 of 7: 1,4-dihydroxy-2-naphthoyl-CoA synthase (EC 4.1.3.36). Genes: menB (GJV78_09260, A0A6L6IJX2)
  2-succinylbenzoyl-CoA + H(+) = 1,4-dihydroxy-2-naphthoyl-CoA + H2O [RHEA:26562]
Step 7 of 7: 1,4-dihydroxy-2-naphthoyl-CoA hydrolase (EC 3.1.2.28). Genes: menI (GJV78_11765, A0A6L6IM25)
  1,4-dihydroxy-2-naphthoyl-CoA + H2O = 1,4-dihydroxy-2-naphthoate + CoA + H(+) [RHEA:26309]
